Gut microbiome atlas model msp_0781, a genome-scale metabolic model of unclassified Christensenellaceae-Catabacteriaceae (metagenomic species pangenome msp_0781): subsystems with one or two reactions
The model file names no subsystems; reactions are grouped by the subsystem or pathway that their identifiers have in BiGG, VMH, KEGG or MetaCyc, so a group may be only a fragment of its pathway.

1. Pyrophosphate phosphohydrolase, EC 3.6.1.1
   H2O + PPi => 2 Phosphate + 2 H+  (cytosol)
Subsystem: (aminomethyl)phosphonate degradation

1. Superoxide:superoxide oxidoreductase, EC 1.15.1.1
   2 O2- => O2 + H2O2  (cytosol)
Subsystem: superoxide radicals degradation

1. D-Glucose-1-phosphate phosphohydrolase, EC 3.1.3.10
   H2O + Glucose-1-phosphate => Phosphate + D-Glucose + H+  (cytosol)
Subsystem: glucose and glucose-1-phosphate degradation

1. L-Alanine racemase, EC 5.1.1.1
   L-Alanine <=> D-Alanine  (cytosol)
2. D-AlanineD-Alanine ligase (ADP-forming), EC 6.3.2.4
   ATP + 2 D-Alanine => ADP + Phosphate + H+ + Ala-Ala  (cytosol)
Subsystem: D-Alanine metabolism

1. (S)-3-Hydroxy-3-methylglutaryl-CoA acetoacetate-lyase, EC 4.1.3.4
   HMG-CoA <=> Acetyl-CoA + Acetoacetate  (cytosol)
2. Succinyl-CoA:3-oxo-acid CoA-transferase, EC 2.8.3.5
   Succinyl-CoA + Acetoacetate <=> Succinate + Acetoacetyl-CoA  (cytosol)
Subsystem: Synthesis and degradation of ketone bodies

1. 3'-Phospho-5'-adenylyl sulfate 3'(2')-phosphohydrolase, EC 3.1.3.7
   H2O + 3-phosphoadenylylsulfate => Phosphate + H+ + APS  (cytosol)
2. Sulfite:oxygen oxidoreductase, EC 1.8.3.1
   H2O + O2 + Sulfite => H2O2 + Sulfate + H+  (cytosol)
Subsystem: Sulfur metabolism

1. Phosphoenolpyruvate 2,3-phosphonomutase, EC 5.4.2.9
   Phosphoenolpyruvate => H+ + 3-Phosphonopyruvate  (cytosol)
2. (2-Aminoethyl)phosphonate:pyruvate aminotransferase, EC 2.6.1.37
   Pyruvate + Ciliatine <=> L-Alanine + Phosphonoacetaldehyde  (cytosol)
Subsystem: Phosphonate and phosphinate metabolism

1. D-Glucose:D-fructose oxidoreductase, EC 1.1.99.28
   D-Glucose + D-Fructose => Gluconolactone + Sorbitol  (cytosol)
Subsystem: sorbitol biosynthesis II

1. Propanoate:CoA ligase (AMP-forming), EC 6.2.1.17, 6.2.1.1
   ATP + CoA + H+ + Propionate => PPi + AMP + Propionyl-CoA  (cytosol)
Subsystem: beta-alanine biosynthesis II

1. D-Fructose 6-phosphate:D-glyceraldehyde-3-phosphate glycolaldehyde, EC 2.2.1.1
   D-fructose-6-phosphate + Glyceraldehyde3-phosphate <=> D-Xylulose5-phosphate + D-Erythrose4-phosphate  (cytosol)
Subsystem: Carbon fixation in photosynthetic organisms

1. 3-Carboxy-3-hydroxy-4-methylpentanoate 3-methyl-2-oxobutanoate-lyase, EC 2.3.3.13, 4.1.3.12
   H2O + Acetyl-CoA + 3-Methyl-2-oxobutanoate => CoA + H+ + 2-Isopropylmalate  (cytosol)
2. rxn05109, EC 2.3.3.-, 2.3.1.182
   H2O + Pyruvate + Acetyl-CoA => CoA + H+ + D-Citramalate  (cytosol)
Subsystem: Valine, leucine and isoleucine biosynthesis

1. D-Arabinose-5-phosphate ketol-isomerase, EC 5.3.1.13
   D-Arabinose5-phosphate <=> D-Ribulose5-phosphate  (cytosol)
Subsystem: superpathway of (Kdo)2-lipid A biosynthesis

1. D-Arabinose ketol-isomerase, EC 5.3.1.3
   D-Arabinose <=> D-Ribulose  (cytosol)
Subsystem: D-arabinose degradation II

1. D-Gluconate:NAD+ 5-oxidoreductase, EC 1.1.1.69
   NADH + H+ + 5-Dehydrogluconate => NAD + GLCN  (cytosol)
2. D-Gluconate:NADP+ 5-oxidoreductase, EC 1.1.1.69
   NADPH + H+ + 5-Dehydrogluconate => NADP + GLCN  (cytosol)
Subsystem: L-idonate degradation

1. L-Aspartate-4-semialdehyde hydro-lyase (adding pyruvate and, EC 4.2.1.52
   Pyruvate + L-Aspartate4-semialdehyde => 2 H2O + H+ + Dihydrodipicolinate  (cytosol)
Subsystem: L-lysine biosynthesis I

1. amygdalin beta-glucosidase, EC 3.2.1.117
   H2O + (R)-Amygdalin => D-Glucose + (R)-Prunasin  (cytosol)
2. (R)-Prunasin beta-D-glucohydrolase, EC 3.2.1.118
   H2O + (R)-Prunasin => D-Glucose + Mandelonitrile  (cytosol)
Subsystem: Cyanoamino acid metabolism

1. 4-Hydroxyphenylacetate:CoA ligase (AMP-forming), EC 6.2.1.30, 6.2.1.-
   ATP + CoA + H+ + 4-Hydroxyphenylacetate => PPi + AMP + 4-Hydroxyphenylacetyl-CoA  (cytosol)
2. 3,4-Dihydroxyphenylethyleneglycol:NAD+ oxidoreductase, EC 1.1.1.1
   NADH + H+ + 3,4-Dihydroxymandelaldehyde => NAD + 3,4-Dihydroxyphenylethyleneglycol  (cytosol)
Subsystem: Tyrosine metabolism

1. D-Glucuronolactone:NAD+ oxidoreductase, EC 1.2.1.3
   2 H2O + NAD + Glucurone => NADH + 3 H+ + D-Glucarate  (cytosol)
Subsystem: Ascorbate and aldarate metabolism

1. 6-Carboxyhexanoyl-CoA:L-alanine C-carboxyhexanoyltransferase, EC 2.3.1.47
   L-Alanine + H+ + Pimeloyl-CoA => CoA + CO2 + 8-Amino-7-oxononanoate  (cytosol)
Subsystem: Biotin metabolism

1. 4-Trimethylammoniobutanal:NAD+ 1-oxidoreductase, EC 1.2.1.3, 1.2.1.47
   H2O + NAD + 4-Trimethylammoniobutanal => NADH + 2 H+ + gamma-butyrobetaine  (cytosol)
2. 5,10-Methylenetetrahydrofolate:glycine hydroxymethyltransferase, EC 2.1.2.1, 4.1.2.-
   Glycine + 4-Trimethylammoniobutanal <=> 3-Hydroxy-N6,N6,N6-trimethyl-L-lysine  (cytosol)
Subsystem: Lysine degradation

1. epsilon-Caprolactone lactonohydrolase, EC 3.1.1.17
   H2O + 2-Oxepanone => H+ + 6-Hydroxyhexanoate  (cytosol)
Subsystem: Caprolactam degradation

1. D-threo-2,4-diaminopentanoate:NADP+ oxidoreductase(phosphorylating), EC 1.2.1.12, 1.4.1.12
   H2O + NADP + 2,4-Diaminopentanoate <=> NADPH + NH3 + H+ + 2-Amino-4-oxopentanoate  (cytosol)
Subsystem: D-Arginine and D-ornithine metabolism

1. 2-Amino-4-hydroxy-6-(erythro-1,2,3-trihydroxypropyl), EC 3.1.3.1
   3 H2O + 7,8-Dihydroneopterin 3'-triphosphate => 3 Phosphate + 3 H+ + Dihydroneopterin  (cytosol)
Subsystem: Folate biosynthesis

1. 3-Ketolactose galactohydrolase, EC 3.2.1.23
   H2O + 3-Ketolactose => beta-D-Glucose + 3-Keto-beta-D-galactose  (cytosol)
Subsystem: lactose degradation II

1. beta-D-Glucosyl-2-coumarinate glucohydrolase, EC 3.2.1.21
   H2O + beta-D-Glucosyl-2-coumarinate => D-Glucose + 2-Coumarinate  (cytosol)
Subsystem: Phenylpropanoid biosynthesis

1. AMID5, EC 3.5.1.4
   H2O + Acrylamide => NH3 + Acrylate  (cytosol)
Subsystem: Styrene degradation

1. Acylamide aminohydrolase, EC 3.5.1.4
   H2O + Benzamide => NH3 + Benzoate  (cytosol)
Subsystem: Aminobenzoate degradation

1. Aldehyde:NAD+ oxidoreductase, EC 1.2.1.3
   H2O + NAD + Perillaldehyde => NADH + 2 H+ + Perillic acid  (cytosol)
2. 4-isopropenyl-7-methyloxepan-2-one lactonohydrolase, EC 3.1.1.83
   H2O + (4S,7R)-4-Isopropenyl-7-methyl-2-oxo-oxepanone => (3S)-6-Hydroxy-3-isopropenyl-heptanoate  (cytosol)
Subsystem: Limonene and pinene degradation

1. sedoheptulose-7-phosphate:D-glyceraldehyde-3-phosphate, EC 2.2.1.1
   ribose-5-phosphate + Aminofructose 6-phosphate => Sedoheptulose7-phosphate + Iminoerythrose 4-phosphate  (cytosol)
Subsystem: Biosynthesis of ansamycins

1. alcohol:NAD+ oxidoreductase, EC 1.1.1.1
   NADH + H+ + 1-Naphthaldehyde => NAD + 1-Naphthalenemethanol  (cytosol)
2. alcohol:NAD+ oxidoreductase, EC 1.1.1.1
   NADH + H+ + 2-Naphthaldehyde => NAD + (2-Naphthyl)methanol  (cytosol)
Subsystem: Naphthalene degradation

1. 1,2-Dihydronaphthalene-1,2-diol dehydrogenase, EC 1.3.1.20
   NADP + 1,2-Dihydronaphthalene-1,2-diol => NADPH + H+ + 1,2-Naphthalenediol  (cytosol)
Subsystem: Metabolism of xenobiotics by cytochrome P450

1. S-adenosyl-L-methionine:sarcosine N-methyltransferase, EC 2.1.1.156, 2.1.1.157
   S-Adenosyl-L-methionine + Sarcosine => S-Adenosyl-homocysteine + H+ + Dimethylglycine  (cytosol)
Subsystem: glycine betaine biosynthesis IV (from glycine)

1. 2-alpha-D-glucosyl-D-glucose:phosphate beta-D-glucosyltransferase, EC 2.4.1.230
   Phosphate + H+ + 2-alpha-D-Glucosyl-D-glucose <=> D-Glucose + beta-D-Glucose 1-phosphate  (cytosol)
Subsystem: kojibiose degradation

1. fatty-acid--CoA ligase (tetradecanoate), EC 6.2.1.3
   ATP + CoA + H+ + Myristic acid => PPi + AMP + Myristoyl-CoA  (cytosol)
Subsystem: long-chain fatty acid activation

1. primary_alcohol:NAD+ oxidoreductase, EC 1.1.1.1, 1.1.1.71
   NADH + H+ + RCHO => NAD + 1-Alcohol  (cytosol)
2. Rubredoxin:NAD+ oxidoreductase, EC 1.18.1.1, 1.18.1.4
   NAD + Reduced rubredoxin <=> NADH + H+ + Oxidized rubredoxin  (cytosol)
Subsystem: Fatty Acid Degradation

1. GDPmannose:dolichyl-phosphate O-beta-D-mannosyltransferase, EC 2.4.1.83
   GDP-mannose + Dolichyl phosphate <=> GDP + Dolichyl phosphate D-mannose  (cytosol)
Subsystem: N-Glycan biosynthesis

1. S-(5-deoxy-D-ribos-5-yl)-L-homocysteine homocysteine-lyase, EC 4.4.1.21
   S-Ribosylhomocysteine => Homocysteine + 4-5-dihydroxy-2-3-pentanedione  (cytosol)
Subsystem: S-adenosyl-L-methionine cycle I

1. Acetyl-CoA:1-alkyl-sn-glycero-3-phosphate 2-O-acetyltransferase, EC 2.3.1.51
   Acyl-CoA + 1-Alkyl-sn-glycero-3-phosphate => CoA + 2-Acyl-1-alkyl-sn-glycero-3-phosphate  (cytosol)
Subsystem: Ether lipid metabolism

1. N-Acetyl-D-galactosaminyl-(N-acetylneuraminyl)-D-galactosyl-D-, EC 3.2.1.52
   H2O + GM2 => N-Acetyl-D-chondrosamine + GM3  (cytosol)
Subsystem: Glycosphingolipid biosynthesis - ganglio series

1. Penicillin hydrolase, EC 3.5.2.6
   H2O + Penam => H+ + Penicilloic acid  (cytosol)
Subsystem: Penicillin and cephalosporin biosynthesis

1. rxn07456, EC 6.3.5.5
   2 ATP + NH3 + H2CO3 => 2 ADP + Phosphate + H+ + Carbamoylphosphate  (cytosol)
Subsystem: UREA CYCLE

1. D-Ala-D-Ala dipeptidase, EC 3.4.13.22, 3.4.17.14
   H2O + Ala-Ala <=> 2 D-Alanine  (cytosol)
Subsystem: vancomycin resistance I

1. rxn07573, EC 1.1.1.-
   NADPH + H+ + 3-Oxostearoyl-CoA => NADP + 3-Hydroxystearoyl-CoA  (cytosol)
Subsystem: Biosynthesis of unsaturated fatty acids

1. D-lactate dehydrogenase, EC 1.1.2.4
   D-Lactate + Ubiquinone-8 => Pyruvate + Ubiquinol-8  (cytosol)
Subsystem: superpathway of methylglyoxal degradation

1. methylmalonate-semialdehyde dehydrogenase (propanol), EC 1.2.1.27
   NAD + CoA + Propanal => NADH + H+ + Propionyl-CoA  (cytosol)
Subsystem: Xylene degradation

1. stearoyl-glycerol-3-phosphate O-acyltransferase, EC 2.3.1.15
   Glycerol-3-phosphate + strcoa => CoA + 1-octadecanoyl-sn-glycerol 3-phosphate  (cytosol)
Subsystem: superpathway of phospholipid biosynthesis I (bacteria)

1. rxn11510, EC 2.7.1.-
   ATP + fructoselysine => ADP + Fructoselysine 6-phosphate  (cytosol)
Subsystem: fructoselysine and psicoselysine degradation

1. beta-D-glucuronoside glucuronosohydrolase, EC 3.2.1.31
   H2O + Luteolin 7-O-[beta-D-glucuronosyl-(1->2)-beta-D-glucuronide]-4'-O-beta-D- glucuronide => Glucuronate + Luteolin 7-O-beta-D-diglucuronide  (cytosol)
Subsystem: Flavone and flavonol biosynthesis

1. 1,5-anhydro-D-mannitol:NADP+ oxidoreductase, EC 1.1.1.292
   NADPH + H+ + 1,5-Anhydro-D-fructose => NADP + 1,5-Anhydro-D-mannitol  (cytosol)
Subsystem: 1,5-anhydrofructose degradation

1. Monoethylglycinexylidide amidohydrolase, EC 3.1.1.1
   H2O + Monoethylglycinexylidide <=> H+ + 2,6-DMA + N-Ethylglycine  (cytosol)
Subsystem: Drug metabolism - cytochrome P450

1. ATP synthase (four protons for one ATP) (periplasm), EC 3.6.3.14, 7.1.2.2
   ADP [cytosol] + Phosphate [cytosol] + 4 H+ [extracellularC] => H2O [cytosol] + ATP [cytosol] + 3 H+ [cytosol]
Subsystem: ATP biosynthesis

1. 4-Methyl-2-oxopentanoate:NAD+ oxidoreductase, EC 1.2.1.25
   ADP + Phosphate + Isovaleryl-CoA => ATP + CoA + Isovaleric acid  (cytosol)
Subsystem: L-leucine degradation I